Sulfur metabolism - Neisseria zalophi
KEGG pathway nzl00920
Organism: Neisseria zalophi (Prokaryotes > Bacteria > Betaproteobacteria > Neisseria)
Derived from the reference map by orthology, which does not show that the pathway is active here.
Only part of this genome's gene assignments is listed here.
Class: Metabolism > Energy metabolism

[Cysteine biosynthesis, serine => cysteine (module M00021, complete in this genome)]
Step 1: L-Serine => O-Acetyl-L-serine. L-Serine + Acetyl-CoA <=> O-Acetyl-L-serine + CoA (R00586, EC 2.3.1.30). Catalysed by serine O-acetyltransferase: cysE (D0T92_02855).
Step 2: O-Acetyl-L-serine + Hydrogen sulfide => L-Cysteine. O-Acetyl-L-serine + Hydrogen sulfide <=> L-Cysteine + Acetate (R00897, EC 2.5.1.47). Catalysed by cysteine synthase: cysK (D0T92_06510).

[Further reactions]
  Sulfite <=> Hydrogen sulfide. Hydrogen sulfide + 3 NADP+ + 3 H2O <=> Sulfite + 3 NADPH + 3 H+ (R00858, EC 1.8.1.2). Catalysed by sulfite reductase (NADPH) flavoprotein alpha-component: D0T92_04365; sulfite reductase (NADPH) hemoprotein beta-component: cysI (D0T92_04350).
  Thiosulfate => Tetrathionate. 2 Thiosulfate + 2 Ferricytochrome c <=> Tetrathionate + 2 Ferrocytochrome c (R00029, EC 1.8.2.2). Catalysed by thiosulfate dehydrogenase: D0T92_01500.
  O-Succinyl-L-homoserine + Hydrogen sulfide => Succinate + L-Homocysteine. O-Succinyl-L-homoserine + Hydrogen sulfide <=> L-Homocysteine + Succinate (R01288, EC 2.5.1.-). Catalysed by O-succinylhomoserine sulfhydrylase: metZ (D0T92_05115).
  L-Homoserine => O-Succinyl-L-homoserine. Succinyl-CoA + L-Homoserine <=> CoA + O-Succinyl-L-homoserine (R01777, EC 2.3.1.46). Catalysed by homoserine O-acetyltransferase/O-succinyltransferase: D0T92_07635.
  Taurine => Sulfite. Taurine + 2-Oxoglutarate + Oxygen <=> Sulfite + Aminoacetaldehyde + Succinate + CO2 (R05320, EC 1.14.11.17). Catalysed by taurine dioxygenase: D0T92_04360.

[Modules complete in this genome]
  Cysteine biosynthesis, serine => cysteine (M00021)
